Path2Models BMID000000140930: Carotenoid biosynthesis
Organism: Volvox carteri f. nagariensis
37 reactions and 10 genes.
The model assigns no subsystems; reactions are grouped by the KEGG pathway of their KEGG reaction, so a group may be only a fragment of its pathway. Arrows are two-way because the pipeline did not curate directions.

- H2O + lutein + NAD(+) <-> H(+) + NADH(2-) + alpha-cryptoxanthin + dioxygen in the intracellular. alpha-cryptoxanthin,NADH:oxygen 3-oxidoreductase (EC 1.14.13.129), encoded by chyB.
- H2O + alpha-cryptoxanthin + an oxidized electron acceptor <-> alpha-carotene + AH2 + dioxygen in the intracellular. alpha-carotene,hydrogen-donor:oxygen oxidoreductase (3'-hydroxylating) (EC 1.14.99.45), encoded by VOLCADRAFT_83281.
- H2O + NAD(+) + zeinoxanthin <-> H(+) + NADH(2-) + alpha-carotene + dioxygen in the intracellular. alpha-carotene,NADH:oxygen 3-oxidoreductase (EC 1.14.13.129), encoded by chyB or VOLCADRAFT_100143.
- delta-carotene <-> alpha-carotene in the intracellular. carotenoid beta-end group lyase (decyclizing) (EC 5.5.1.-, 5.5.1.19), encoded by VOLCADRAFT_107605.
- H2O + all-trans-violaxanthin + NAD(+) <-> H(+) + NADH(2-) + dioxygen + antheraxanthin in the intracellular. zeaxanthin,NADH:oxygen oxidoreductase (EC 1.14.13.90), encoded by VOLCADRAFT_75879.
- H2O + NADP(+) + all-trans-violaxanthin <-> H(+) + dioxygen + antheraxanthin + NADPH in the intracellular. zeaxanthin,NAD(P)H:oxygen oxidoreductase (EC 1.14.13.90), encoded by VOLCADRAFT_75879.
- H2O + antheraxanthin + NAD(+) <-> H(+) + NADH(2-) + dioxygen + zeaxanthin in the intracellular. zeaxanthin,NADH:oxygen oxidoreductase (EC 1.14.13.90), encoded by VOLCADRAFT_75879.
- H2O + NADP(+) + antheraxanthin <-> H(+) + dioxygen + zeaxanthin + NADPH in the intracellular. zeaxanthin,NADPH:oxygen oxidoreductase (EC 1.14.13.90), encoded by VOLCADRAFT_75879.
- H2O + zeaxanthin + NAD(+) <-> H(+) + NADH(2-) + beta-cryptoxanthin + dioxygen in the intracellular. beta-cryptoxanthin,NADH:oxygen 3'-oxidoreductase (EC 1.14.13.129), encoded by chyB or VOLCADRAFT_100143.
- beta-cryptoxanthin + H2O + NAD(+) <-> H(+) + NADH(2-) + dioxygen + all-trans-beta-carotene in the intracellular. beta-carotene,NADH:oxygen 3-oxidoreductase (EC 1.14.13.129), encoded by chyB or VOLCADRAFT_100143.
- all-trans-beta-carotene <-> gamma-carotene in the intracellular. carotenoid beta-end group lyase (decyclizing) (EC 5.5.1.19), encoded by VOLCADRAFT_107605.
- lycopene <-> gamma-carotene in the intracellular. carotenoid beta-end group lyase (decyclizing) (EC 5.5.1.19), encoded by VOLCADRAFT_107605.
- H2O + 3'-hydroxyechinenone + NAD(+) <-> H(+) + NADH(2-) + echinenone + dioxygen in the intracellular. echinenone,NADH:oxygen 3'-oxidoreductase (EC 1.14.13.129), encoded by chyB.
- H2O + 3-hydroxyechinenone + NAD(+) <-> H(+) + NADH(2-) + echinenone + dioxygen in the intracellular. echinenone,NADH:oxygen 3-oxidoreductase (EC 1.14.13.129), encoded by chyB.
- H2O + adonirubin + NAD(+) <-> H(+) + NADH(2-) + canthaxanthin + dioxygen in the intracellular. canthaxanthin,NADH:oxygen 3-oxidoreductase (EC 1.14.13.129), encoded by chyB.
- H2O + astaxanthin + NAD(+) <-> H(+) + NADH(2-) + adonirubin + dioxygen in the intracellular. phoenicoxanthin,NADH:oxygen 3'-oxidoreductase (EC 1.14.13.129), encoded by chyB.
- H2O + adonixanthin + NAD(+) <-> H(+) + NADH(2-) + 3'-hydroxyechinenone + dioxygen in the intracellular. 3'-hydroxyechinenone,NADH:oxygen 3-oxidoreductase (EC 1.14.13.129), encoded by chyB.
- H2O + adonixanthin + NAD(+) <-> H(+) + NADH(2-) + dioxygen + 3-hydroxyechinenone in the intracellular. 3-hydroxyechinenone,NADH:oxygen 3'-oxidoreductase (EC 1.14.13.129), encoded by chyB.
- H2O + lutein + an oxidized electron acceptor <-> AH2 + dioxygen + zeinoxanthin in the intracellular. Zeinoxanthin,hydrogen-donor:oxygen oxidoreductase (3'-hydroxylating) (EC 1.14.99.45), encoded by VOLCADRAFT_83281.
- 2 H2O + lycopene + an oxidized electron acceptor <-> AH2 + dioxygen + neurosporene in the intracellular. Neurosporene, hydrogen-donor:oxygen oxidoreductase (EC 1.3.5.6, 1.3.99.26, 1.3.99.30, 1.3.99.31), encoded by VOLCADRAFT_95071.
- 2 H2O + an oxidized electron acceptor + neurosporene <-> all-trans-zeta-carotene + AH2 + dioxygen in the intracellular. zeta-Carotene, hydrogen-donor:oxygen oxidoreductase (EC 1.3.5.6, 1.3.99.26, 1.3.99.28, 1.3.99.30, 1.3.99.31), encoded by VOLCADRAFT_95071.
- all-trans-zeta-carotene + AH2 <-> all-trans-phytofluene + an oxidized electron acceptor in the intracellular. 15-cis-phytoene:acceptor oxidoreductase (EC 1.3.5.5, 1.3.99.-, 1.3.99.28, 1.3.99.29, 1.3.99.30, 1.3.99.31), encoded by VOLCADRAFT_88495.
- all-trans-phytofluene + AH2 <-> all-trans-phytoene + an oxidized electron acceptor in the intracellular. 15-cis-phytoene:plastoquinone oxidoreductase (EC 1.3.5.5), encoded by VOLCADRAFT_88495.
- diphosphate(3-) + all-trans-phytoene <-> (1R,2R,3R)-prephytoene diphosphate in the intracellular. prephytoene diphosphate:geranylgeranyl-diphosphate geranylgeranyltransferase (EC 2.5.1.32, 2.5.1.99), encoded by VOLCADRAFT_97827.
- diphosphate(3-) + 15-cis-phytoene <-> (1R,2R,3R)-prephytoene diphosphate in the intracellular. prephytoene diphosphate:geranylgeranyl-diphosphate geranylgeranyltransferase (EC 2.5.1.32), encoded by VOLCADRAFT_97827.
- 2 Geranylgeranyl diphosphate <-> diphosphate(3-) + (1R,2R,3R)-prephytoene diphosphate in the intracellular. Geranylgeranyl-diphosphate:geranylgeranyl-diphosphate geranylgeranyltransferase (EC 2.5.1.32, 2.5.1.99), encoded by VOLCADRAFT_97827.
- 2 Farnesyl diphosphate <-> diphosphate(3-) + presqualene diphosphate in the intracellular. farnesyl-diphosphate:farnesyl-diphosphate farnesyltransferase (EC 2.5.1.-, 2.5.1.103, 2.5.1.21, 2.5.1.96), encoded by VOLCADRAFT_79344.
- neurosporene <-> beta-zeacarotene in the intracellular. carotenoid beta-end group lyase (decyclizing) (EC 5.5.1.-, 5.5.1.19), encoded by VOLCADRAFT_107605.
- beta-zeacarotene <-> 7,8-Dihydro-beta-carotene in the intracellular. carotenoid beta-end group lyase (decyclizing) (EC 5.5.1.19), encoded by VOLCADRAFT_107605.
- H2O + L-dehydroascorbate + zeaxanthin <-> ascorbate + antheraxanthin in the intracellular. antheraxanthin:ascorbate oxidoreductase (EC 1.10.99.3), encoded by VOLCADRAFT_75879.
- H2O + L-dehydroascorbate + antheraxanthin <-> ascorbate + all-trans-violaxanthin in the intracellular. violaxanthin:ascorbate oxidoreductase (EC 1.10.99.3), encoded by VOLCADRAFT_75879.
- lycopene <-> delta-carotene in the intracellular. carotenoid psi-end group lyase (decyclizing) (EC 5.5.1.18), encoded by VOLCADRAFT_54924.
- delta-carotene <-> epsilon-carotene in the intracellular. carotenoid psi-end group lyase (decyclizing) (EC 5.5.1.18), encoded by VOLCADRAFT_54924.
- a quinone + 9,9'-di-cis-zeta-carotene <-> a quinol + 7,9,9'-tri-cis-neurosporene in the intracellular. 9,9'-dicis-zeta-carotene:quinone oxidoreductase (EC 1.3.5.6), encoded by VOLCADRAFT_95071.
- a quinone + 7,9,9'-tri-cis-neurosporene <-> 7,7',9,9'-tetra-cis-lycopene + a quinol in the intracellular. 7,9,9'-tricis-neurosporene:quinone oxidoreductase (EC 1.3.5.6), encoded by VOLCADRAFT_95071.
- 15-cis-phytoene + Plastoquinone <-> 15,9'-di-cis-phytofluene + Plastoquinol in the intracellular. 15-cis-phytoene:plastoquinone oxidoreductase (EC 1.3.5.5), encoded by VOLCADRAFT_88495.
- 9,9',15-tri-cis-zeta-carotene + Plastoquinol <-> 15,9'-di-cis-phytofluene + Plastoquinone in the intracellular. 15,9'-dicis-phytofluene:plastoquinone oxidoreductase (EC 1.3.5.5), encoded by VOLCADRAFT_88495.

Genes: VOLCADRAFT_107605, VOLCADRAFT_54924, chyB, VOLCADRAFT_83281, VOLCADRAFT_75879, VOLCADRAFT_100143, VOLCADRAFT_95071, VOLCADRAFT_88495, VOLCADRAFT_97827, VOLCADRAFT_79344